Secondary metabolism > phenolics > flavonoid biosynthesis > anthocyanidins > leucoanthocyanidin reductase
Zoysia japonica ssp. nagirizaki, MapMan bin assignment (PLAZA 5.0)

Identifier: 9.2.2.10.4
Parent bin: Secondary metabolism > phenolics > flavonoid biosynthesis > anthocyanidins

Genes assigned to this bin (2):
- Zjn_sc00002.1.g07410.1.sm.mk
- Zjn_sc00003.1.g05970.1.am.mk
